IMP biosynthesis via de novo pathway in Clostridium cellulovorans 743B

Class: Purine metabolism. Proteins placed by automatic annotation (unreviewed entries).

Sub-pathway: IMP from 5-formamido-1-(5-phospho-D-ribosyl)imidazole-4-carboxamide
Step 1 of 1: IMP cyclohydrolase (EC 3.5.4.10); phosphoribosylaminoimidazolecarboxamide formyltransferase (EC 2.1.2.3). Genes: purH (Clocel_1616, D9SX02)
  IMP + H2O = 5-formamido-1-(5-phospho-D-ribosyl)imidazole-4-carboxamide [RHEA:18445]
  (6R)-10-formyltetrahydrofolate + 5-amino-1-(5-phospho-beta-D-ribosyl)imidazole-4-carboxamide = 5-formamido-1-(5-phospho-D-ribosyl)imidazole-4-carboxamide + (6S)-5,6,7,8-tetrahydrofolate [RHEA:22192]

Sub-pathway: N(1)-(5-phospho-D-ribosyl)glycinamide from 5-phospho-alpha-D-ribose 1-diphosphate
Step 1 of 2: amidophosphoribosyltransferase (EC 2.4.2.14). Genes: purF (Clocel_1613, D9SWZ9)
  5-phospho-beta-D-ribosylamine + L-glutamate + diphosphate = 5-phospho-alpha-D-ribose 1-diphosphate + L-glutamine + H2O [RHEA:14905]
Step 2 of 2: phosphoribosylamine--glycine ligase (EC 6.3.4.13). Genes: purD (Clocel_1617, D9SX03)
  5-phospho-beta-D-ribosylamine + glycine + ATP = N(1)-(5-phospho-beta-D-ribosyl)glycinamide + ADP + phosphate + H(+) [RHEA:17453]

Sub-pathway: N(2)-formyl-N(1)-(5-phospho-D-ribosyl)glycinamide from N(1)-(5-phospho-D-ribosyl)glycinamide (10-formyl THF route)
Step 1 of 1: phosphoribosylglycinamide formyltransferase 1 (EC 2.1.2.2). Genes: purN (Clocel_1755, D9SKK3), purN (Clocel_1615, D9SX01)
  N(1)-(5-phospho-beta-D-ribosyl)glycinamide + (6R)-10-formyltetrahydrofolate = N(2)-formyl-N(1)-(5-phospho-beta-D-ribosyl)glycinamide + (6S)-5,6,7,8-tetrahydrofolate + H(+) [RHEA:15053]

Sub-pathway: 5-amino-1-(5-phospho-D-ribosyl)imidazole from N(2)-formyl-N(1)-(5-phospho-D-ribosyl)glycinamide
Step 2 of 2: phosphoribosylformylglycinamidine cyclo-ligase (EC 6.3.3.1). Genes: purM (Clocel_1614, D9SX00)
  2-formamido-N(1)-(5-O-phospho-beta-D-ribosyl)acetamidine + ATP = 5-amino-1-(5-phospho-beta-D-ribosyl)imidazole + ADP + phosphate + H(+) [RHEA:23032]

Sub-pathway: 5-amino-1-(5-phospho-D-ribosyl)imidazole-4-carboxylate from 5-amino-1-(5-phospho-D-ribosyl)imidazole (N5-CAIR route)
Step 1 of 2: 5-(carboxyamino)imidazole ribonucleotide synthase (EC 6.3.4.18). Genes: purK (Clocel_3419, D9SVN7)
  5-amino-1-(5-phospho-beta-D-ribosyl)imidazole + hydrogencarbonate + ATP = 5-carboxyamino-1-(5-phospho-D-ribosyl)imidazole + ADP + phosphate + 2 H(+) [RHEA:19317]
Step 2 of 2: 5-(carboxyamino)imidazole ribonucleotide mutase (EC 5.4.99.18). Genes: purE (Clocel_3418, D9SVN6), purE (Clocel_1611, D9SWZ7)
  5-carboxyamino-1-(5-phospho-D-ribosyl)imidazole + H(+) = 5-amino-1-(5-phospho-D-ribosyl)imidazole-4-carboxylate [RHEA:13193]

Sub-pathway: 5-amino-1-(5-phospho-D-ribosyl)imidazole-4-carboxamide from 5-amino-1-(5-phospho-D-ribosyl)imidazole-4-carboxylate
Step 1 of 2: phosphoribosylaminoimidazolesuccinocarboxamide synthase (EC 6.3.2.6). Genes: purC (Clocel_1612, D9SWZ8)
  5-amino-1-(5-phospho-D-ribosyl)imidazole-4-carboxylate + L-aspartate + ATP = (2S)-2-[5-amino-1-(5-phospho-beta-D-ribosyl)imidazole-4-carboxamido]succinate + ADP + phosphate + 2 H(+) [RHEA:22628]
Step 2 of 2: adenylosuccinate lyase (EC 4.3.2.2). Genes: Clocel_2056 (D9SM68)
  N(6)-(1,2-dicarboxyethyl)-AMP = fumarate + AMP [RHEA:16853]
  (2S)-2-[5-amino-1-(5-phospho-beta-D-ribosyl)imidazole-4-carboxamido]succinate = 5-amino-1-(5-phospho-beta-D-ribosyl)imidazole-4-carboxamide + fumarate [RHEA:23920]
